A KEGG organism pathway
Organism: Pseudorca crassidens (false killer whale)
Projected from a reference pathway through KEGG orthologs, so not all of it need apply to this organism.
Only part of this genome's gene assignments is listed here.

## Reaction sequence 1 (genes listed for only part of it)
1) Glycine + Lipoylprotein => [Protein]-S8-aminomethyldihydrolipoyllysine + CO2. Reaction R03425.
2) [Protein]-S8-aminomethyldihydrolipoyllysine + Tetrahydrofolate <=> Dihydrolipoylprotein + 5,10-Methylenetetrahydrofolate + Ammonia (R04125, EC 2.1.2.10). Catalysed by glycine cleavage system T protein (aminomethyltransferase): AMT (137232438).
3) Dihydrolipoylprotein <=> Lipoylprotein. Dihydrolipoylprotein + NAD+ <=> Lipoylprotein + NADH + H+ (R03815, EC 1.8.1.4). Catalysed by dihydrolipoyl dehydrogenase: DLD (137228869).
4) From the substrate of step 2: Glycine + Tetrahydrofolate => Ammonia + 5,10-Methylenetetrahydrofolate. Glycine + Tetrahydrofolate + NAD+ <=> 5,10-Methylenetetrahydrofolate + Ammonia + CO2 + NADH + H+ (R01221, EC 1.4.1.27). Catalysed by dihydrolipoyl dehydrogenase: DLD; glycine cleavage system T protein (aminomethyltransferase): AMT.

## Further reactions
Pyruvate + Thiamin diphosphate => 2-(alpha-Hydroxyethyl)thiamine diphosphate. Pyruvate + Thiamin diphosphate <=> 2-(alpha-Hydroxyethyl)thiamine diphosphate + CO2 (R00014, EC 1.2.4.1). Catalysed by pyruvate dehydrogenase E1 component subunit beta: PDHB (137232587).
2-(alpha-Hydroxyethyl)thiamine diphosphate + Enzyme N6-(lipoyl)lysine <=> [Dihydrolipoyllysine-residue acetyltransferase] S-acetyldihydrolipoyllysine + Thiamin diphosphate (R03270, EC 1.2.4.1). Catalysed by pyruvate dehydrogenase E1 component subunit beta: PDHB.
Enzyme N6-(dihydrolipoyl)lysine <=> Enzyme N6-(lipoyl)lysine. Enzyme N6-(dihydrolipoyl)lysine + NAD+ <=> Enzyme N6-(lipoyl)lysine + NADH + H+ (R07618, EC 1.8.1.4). Catalysed by dihydrolipoyl dehydrogenase: DLD.
2-Oxoglutarate + Thiamin diphosphate => 3-Carboxy-1-hydroxypropyl-ThPP. 2-Oxoglutarate + Thiamin diphosphate <=> 3-Carboxy-1-hydroxypropyl-ThPP + CO2 (R00621, EC 1.2.4.2). Catalysed by 2-oxoglutarate dehydrogenase E1 component: OGDHL (137209071), OGDH (137228813).
3-Carboxy-1-hydroxypropyl-ThPP + Enzyme N6-(lipoyl)lysine <=> [Dihydrolipoyllysine-residue succinyltransferase] S-succinyldihydrolipoyllysine + Thiamin diphosphate (R03316, EC 1.2.4.2). Catalysed by 2-oxoglutarate dehydrogenase E1 component: OGDHL, OGDH.
Links Thiamin diphosphate + 3-Methyl-2-oxobutanoic acid and 2-Methyl-1-hydroxypropyl-ThPP. 3-Methyl-2-oxobutanoic acid + Thiamin diphosphate <=> 2-Methyl-1-hydroxypropyl-ThPP + CO2 (R07599, EC 1.2.4.4). Catalysed by 2-oxoisovalerate dehydrogenase E1 component subunit alpha: BCKDHA (137215095).
Links 2-Methyl-1-hydroxypropyl-ThPP + Enzyme N6-(lipoyl)lysine and Thiamin diphosphate + [Dihydrolipoyllysine-residue (2-methylpropanoyl)transferase] S-(2-methylpropanoyl)dihydrolipoyllysine. 2-Methyl-1-hydroxypropyl-ThPP + Enzyme N6-(lipoyl)lysine <=> [Dihydrolipoyllysine-residue (2-methylpropanoyl)transferase] S-(2-methylpropanoyl)dihydrolipoyllysine + Thiamin diphosphate (R07600, EC 1.2.4.4). Catalysed by 2-oxoisovalerate dehydrogenase E1 component subunit alpha: BCKDHA.
Links Thiamin diphosphate + 4-Methyl-2-oxopentanoate and 3-Methyl-1-hydroxybutyl-ThPP. 4-Methyl-2-oxopentanoate + Thiamin diphosphate <=> 3-Methyl-1-hydroxybutyl-ThPP + CO2 (R07601, EC 1.2.4.4). Catalysed by 2-oxoisovalerate dehydrogenase E1 component subunit alpha: BCKDHA.
Links 3-Methyl-1-hydroxybutyl-ThPP + Enzyme N6-(lipoyl)lysine and Thiamin diphosphate + [Dihydrolipoyllysine-residue (2-methylpropanoyl)transferase] S-(3-methylbutanoyl)dihydrolipoyllysine. 3-Methyl-1-hydroxybutyl-ThPP + Enzyme N6-(lipoyl)lysine <=> [Dihydrolipoyllysine-residue (2-methylpropanoyl)transferase] S-(3-methylbutanoyl)dihydrolipoyllysine + Thiamin diphosphate (R07602, EC 1.2.4.4). Catalysed by 2-oxoisovalerate dehydrogenase E1 component subunit alpha: BCKDHA.
Links Thiamin diphosphate + (S)-3-Methyl-2-oxopentanoic acid and 2-Methyl-1-hydroxybutyl-ThPP. (S)-3-Methyl-2-oxopentanoic acid + Thiamin diphosphate <=> 2-Methyl-1-hydroxybutyl-ThPP + CO2 (R07603, EC 1.2.4.4). Catalysed by 2-oxoisovalerate dehydrogenase E1 component subunit alpha: BCKDHA.
Links 2-Methyl-1-hydroxybutyl-ThPP + Enzyme N6-(lipoyl)lysine and Thiamin diphosphate + [Dihydrolipoyllysine-residue (2-methylpropanoyl)transferase] S-(2-methylbutanoyl)dihydrolipoyllysine. 2-Methyl-1-hydroxybutyl-ThPP + Enzyme N6-(lipoyl)lysine <=> [Dihydrolipoyllysine-residue (2-methylpropanoyl)transferase] S-(2-methylbutanoyl)dihydrolipoyllysine + Thiamin diphosphate (R07604, EC 1.2.4.4). Catalysed by 2-oxoisovalerate dehydrogenase E1 component subunit alpha: BCKDHA.
(R)-Lipoate => Lipoyl-AMP. ATP + (R)-Lipoate <=> Diphosphate + Lipoyl-AMP (R07770, EC 6.3.1.20). Catalysed by medium-chain acyl-CoA ligase / lipoate-activating enzyme: LOC137207072 (137207072), LOC137207074 (137207074).

The pathway described above: Lipoic acid metabolism - Pseudorca crassidens (false killer whale)
KEGG pathway pcrs00785
Class: Metabolism > Metabolism of cofactors and vitamins
